Molybdopterin biosynthesis in Magnetospirillum aberrantis SpK

Class: Cofactor biosynthesis. Proteins placed by automatic annotation (unreviewed entries).

Member: molybdopterin synthase (EC 2.8.1.12). Genes: G4223_02690 (A0A7C9QRY1)
  2 [molybdopterin-synthase sulfur-carrier protein]-C-terminal-Gly-aminoethanethioate + cyclic pyranopterin phosphate + H2O = molybdopterin + 2 [molybdopterin-synthase sulfur-carrier protein]-C-terminal Gly-Gly + 2 H(+) [RHEA:26333]
Member: molybdopterin adenylyltransferase (EC 2.7.7.75). Genes: mog (G4223_00080, A0A7C9UU48)
  molybdopterin + ATP + H(+) = adenylyl-molybdopterin + diphosphate [RHEA:31331]
Member: molybdopterin molybdotransferase (EC 2.10.1.1). Genes: G4223_02680 (A0A7C9QRR1), G4223_03165 (A0A7C9UXT1)
  adenylyl-molybdopterin + molybdate = Mo-molybdopterin + AMP + H(+) [RHEA:35047]
Member: GTP 3',8-cyclase (EC 4.1.99.22). Genes: moaA (G4223_15815, A0A7C9QXB9)
  GTP + AH2 + S-adenosyl-L-methionine = (8S)-3',8-cyclo-7,8-dihydroguanosine 5'-triphosphate + 5'-deoxyadenosine + L-methionine + A + H(+) [RHEA:49576]
Member: cyclic pyranopterin monophosphate synthase (EC 4.6.1.17). Genes: moaC (G4223_03170, A0A7C9UXE3)
  (8S)-3',8-cyclo-7,8-dihydroguanosine 5'-triphosphate = cyclic pyranopterin phosphate + diphosphate [RHEA:49580]
Other members. Genes: moaD (G4223_02685, A0A7C9QSD4)
